Glycine biosynthesis in Litorivicinus lipolyticus

Class: Amino-acid biosynthesis. Proteins placed by automatic annotation (unreviewed entries).

Sub-pathway: glycine from L-serine
Step 1 of 1: glycine hydroxymethyltransferase (EC 2.1.2.1). Genes: glyA (GH975_09135, A0A5Q2QC93)
  (6R)-5,10-methylene-5,6,7,8-tetrahydrofolate + glycine + H2O = (6S)-5,6,7,8-tetrahydrofolate + L-serine [RHEA:15481]
